7-cyano-7-deazaguanine biosynthesis in Alloyangia pacifica

Class: Purine metabolism. Proteins placed by automatic annotation (unreviewed entries).

Member: 6-carboxytetrahydropterin synthase (EC 4.1.2.50). Genes: SAMN04488050_106278 (A0A1I6TQH0)
  7,8-dihydroneopterin 3'-triphosphate + H2O = 6-carboxy-5,6,7,8-tetrahydropterin + triphosphate + acetaldehyde + 2 H(+) [RHEA:27966]
Member: 7-carboxy-7-deazaguanine synthase (EC 4.3.99.3). Genes: queE (SAMN04488050_106277, A0A1I6TQJ6)
  6-carboxy-5,6,7,8-tetrahydropterin + H(+) = 7-carboxy-7-carbaguanine + NH4(+) [RHEA:27974]
Member: 7-cyano-7-deazaguanine synthase (EC 6.3.4.20). Genes: queC (SAMN04488050_106279, A0A1I6TQH9)
  7-carboxy-7-carbaguanine + NH4(+) + 2 ATP = 7-cyano-7-carbaguanine + 2 AMP + 2 diphosphate + 2 H(+) [RHEA:27982]
